Gut microbiome atlas model msp_0542: genome-scale metabolic model of [Clostridiaceae] bacterium CIM:MAG 755 / [Clostridium] sp. CAG:230 (metagenomic species pangenome msp_0542)
An automatically built model of a metagenomic species pangenome from the Human Gut Microbiome Atlas. It has no gene rules.

The model has 1598 reactions, 1538 metabolites and 0 genes. Metabolites by compartment: cytosol 1388, boundary 149, extracellularC 1.
The model file names no subsystems; reactions are grouped by the subsystem or pathway that their identifiers have in BiGG, VMH, KEGG or MetaCyc, so a group may be only a fragment of its pathway.

Subsystems (reactions, genes):
- Reactions with no subsystem: 452, 0
- Transport: 160, 0
- Exchange and demand reactions: 140, 0
- Purine metabolism: 70, 0
- Pyrimidine metabolism: 53, 0
- Fatty acid biosynthesis: 36, 0
- Cysteine and methionine metabolism: 29, 0
- Alanine, aspartate and glutamate metabolism: 20, 0
- Arginine and proline metabolism: 20, 0
- Glycolysis / Gluconeogenesis: 19, 0
- Amino sugar and nucleotide sugar metabolism: 19, 0
- Glycine, serine and threonine metabolism: 19, 0
- Galactose metabolism: 19, 0
- Starch and sucrose metabolism: 18, 0
- Phenylalanine, tyrosine and tryptophan biosynthesis: 18, 0
- Aminoacyl-tRNA biosynthesis: 18, 0
- Porphyrin and chlorophyll metabolism: 17, 0
- Nicotinate and nicotinamide metabolism: 17, 0
- Terpenoid backbone biosynthesis: 16, 0
- One carbon pool by folate: 14, 0
- Pentose phosphate pathway: 14, 0
- Drug metabolism - other enzymes: 14, 0
- Pantothenate and CoA biosynthesis: 13, 0
- Folate biosynthesis: 13, 0
- Lysine biosynthesis: 13, 0
- Glycerophospholipid metabolism: 13, 0
- Valine, leucine and isoleucine biosynthesis: 13, 0
- Fructose and mannose metabolism: 12, 0
- Fatty Acid Degradation: 11, 0
- Pentose and glucuronate interconversions: 11, 0
- Propanoate metabolism: 11, 0
- Histidine metabolism: 11, 0
- Riboflavin metabolism: 10, 0
- Citrate cycle (TCA cycle): 10, 0
- Thiamine metabolism: 10, 0
- Phenylalanine metabolism: 9, 0
- Ubiquinone and other terpenoid-quinone biosynthesis: 9, 0
- Glycerolipid metabolism: 9, 0
- Butanoate metabolism: 9, 0
- Tyrosine metabolism: 9, 0
- Primary bile acid biosynthesis: 8, 0
- Peptidoglycan biosynthesis: 8, 0
- Pyruvate metabolism: 7, 0
- Streptomycin biosynthesis: 7, 0
- Glyoxylate and dicarboxylate metabolism: 7, 0
- Cyanoamino acid metabolism: 7, 0
- Sulfur metabolism: 7, 0
- Benzoate degradation: 7, 0
- Sphingolipid metabolism: 7, 0
- Steroid hormone biosynthesis: 7, 0
- beta-Alanine metabolism: 6, 0
- Nitrogen metabolism: 5, 0
- Glutathione metabolism: 5, 0
- Valine, leucine and isoleucine degradation: 5, 0
- Lipopolysaccharide biosynthesis: 5, 0
- Methane metabolism: 4, 0
- Lysine degradation: 4, 0
- Aminobenzoate degradation: 4, 0
- Phenylpropanoid biosynthesis: 4, 0
- Selenocompound metabolism: 4, 0
- Vitamin B6 metabolism: 3, 0
- Taurine and hypotaurine metabolism: 3, 0
- D-Glutamine and D-glutamate metabolism: 3, 0
- Phosphonate and phosphinate metabolism: 3, 0
- Carbon fixation in photosynthetic organisms: 3, 0
- alpha-Linolenic acid metabolism: 3, 0
- D-Alanine metabolism: 2, 0
- Biotin metabolism: 2, 0
- Inositol phosphate metabolism: 2, 0
- Tryptophan metabolism: 2, 0
- Caprolactam degradation: 2, 0
- Styrene degradation: 2, 0
- Naphthalene degradation: 2, 0
- adenosylcobalamin biosynthesis II (aerobic): 2, 0
- Chloroalkane and chloroalkene degradation: 2, 0
- (aminomethyl)phosphonate degradation: 1, 0
- superoxide radicals degradation: 1, 0
- glucose and glucose-1-phosphate degradation: 1, 0
- superpathway of chorismate metabolism: 1, 0
- S-methyl-5-thio-alpha-D-ribose 1-phosphate degradation II: 1, 0
- guaiacol biosynthesis: 1, 0
- sorbitol biosynthesis II: 1, 0
- choline-O-sulfate degradation: 1, 0
- Fatty acid elongation: 1, 0
- Toluene degradation: 1, 0
- Synthesis and degradation of ketone bodies: 1, 0
- D-arabinose degradation II: 1, 0
- sedoheptulose bisphosphate bypass: 1, 0
- L-lysine biosynthesis I: 1, 0
- Polyketide sugar unit biosynthesis: 1, 0
- methylglyoxal degradation VI: 1, 0
- superpathway of seleno-compound metabolism: 1, 0
- D-Arginine and D-ornithine metabolism: 1, 0
- enterobacterial common antigen biosynthesis: 1, 0
- lactose degradation II: 1, 0
- Chlorocyclohexane and chlorobenzene degradation: 1, 0
- Xylene degradation: 1, 0
- poly(ribitol phosphate) wall teichoic acid biosynthesis I (B. subtilis): 1, 0
- acetyl-CoA fermentation to butanoate II: 1, 0
- Biosynthesis of ansamycins: 1, 0
- fluoroacetate and fluorothreonine biosynthesis: 1, 0
- long-chain fatty acid activation: 1, 0
- N-Glycan biosynthesis: 1, 0
- S-adenosyl-L-methionine cycle I: 1, 0
- Ether lipid metabolism: 1, 0
- Glycosphingolipid biosynthesis - ganglio series: 1, 0
- UREA CYCLE: 1, 0
- vancomycin resistance I: 1, 0
- Ascorbate and aldarate metabolism: 1, 0
- Biosynthesis of unsaturated fatty acids: 1, 0
- heptadecane biosynthesis: 1, 0
- 9-decynoate biosynthesis: 1, 0
- superpathway of fatty acid biosynthesis II (plant): 1, 0
- superpathway of branched chain amino acid biosynthesis: 1, 0
- superpathway of phospholipid biosynthesis I (bacteria): 1, 0
- Flavone and flavonol biosynthesis: 1, 0
- sulfide oxidation III (persulfide dioxygenase): 1, 0
- ketogluconate metabolism: 1, 0
- Limonene and pinene degradation: 1, 0
- ATP biosynthesis: 1, 0
- L-leucine degradation I: 1, 0

Biomass reaction Biomass_Bacteria: 54.613 H2O + 59.98 ATP + 0.001787 NAD + 4.5e-05 NADH + 0.000335 NADPH + 0.000112 NADP + 0.000168 CoA + 0.01128 NH3 + 0.000223 FAD + 0.000223 Pyridoxal phosphate + 0.000223 S-Adenosyl-L-methionine + 0.000279 Acetyl-CoA + 0.2557 L-Glutamate + 0.000223 Heme + 0.003008 Mn2+ + 0.5953 Glycine + 0.003008 Zn2+ + 0.4991 L-Alanine + 0.2091 GTP + 0.3334 L-Lysine + 0.2342 L-Aspartate + 0.000223 GSH + 0.00376 Sulfate + 0.2874 L-Arginine + 0.1298 CTP + 0.2557 L-Glutamine + 0.2097 L-Serine + 0.000223 TPP + 0.003008 Cu2+ + 0.1493 L-Methionine + 0.1401 UTP + 0.004512 Ca2+ + 0.05523 L-Tryptophan + 0.18 L-Phenylalanine + 0.134 L-Tyrosine + 3.1e-05 Malonyl-CoA + 9.8e-05 Succinyl-CoA + 0.08899 L-Cysteine + 0.000223 Tetrahydrofolate + 0.004512 Cl- + 0.4378 L-Leucine + 0.02481 dATP + 0.03327 Putrescine + 0.0921 L-Histidine + 0.000223 5-10-Methylenetetrahydrofolate + 0.2148 L-Proline + 0.2342 L-Asparagine + 0.003008 Co2+ + 0.4119 L-Valine + 0.2465 L-Threonine + 0.000223 10-Formyltetrahydrofolate + 0.000223 Chorismate + 0.000223 Riboflavin + 0.02561 dGTP + 0.007519 Mg + 0.006744 Spermidine + 0.2823 L-Isoleucine + 0.000223 5-Methyltetrahydrofolate + 0.02561 dCTP + 0.02481 TTP + 0.000223 Siroheme + 5.5e-05 Bactoprenyl diphosphate + 0.006767 Fe2+ + 0.006767 fe3 + 0.001345 two linked disacharide tripeptide murein units (uncrosslinked, middle of chain) + 0.000605 two disacharide linked murein units, tripeptide crosslinked tetrapeptide (A2pm->D-ala) (middle of chain) + 0.005381 two linked disacharide tetrapeptide murein units (uncrosslinked, middle of chain) + 0.005448 two disacharide linked murein units, tetrapeptide corsslinked tetrapeptide (A2pm->D-ala) (middle of chain) + 0.000673 three disacharide linked murein units (tetrapeptide crosslinked tetrapeptide (A2pm->D-ala) & tetrapeptide corsslinked tetrapeptide (A2pm->D-ala)) (middle of chain) => 59.81 ADP + 58.8062 Phosphate + 0.7498 PPi + 59.81 H+ + Biomass